Protein homeostasis > ubiquitin-proteasome system > ubiquitin-fold protein deconjugation > ubiquitin deconjugation > OTU deubiquitinase activities
Ceratophyllum demersum, MapMan bin assignment (PLAZA 5.0)

Identifier: 19.2.3.1.2
Parent bin: Protein homeostasis > ubiquitin-proteasome system > ubiquitin-fold protein deconjugation > ubiquitin deconjugation
Child terms with annotated genes: Protein homeostasis > ubiquitin-proteasome system > ubiquitin-fold protein deconjugation > ubiquitin deconjugation > OTU deubiquitinase activities > deubiquitinase (OTU1) (2); Protein homeostasis > ubiquitin-proteasome system > ubiquitin-fold protein deconjugation > ubiquitin deconjugation > OTU deubiquitinase activities > deubiquitinase (OTU2) (1); Protein homeostasis > ubiquitin-proteasome system > ubiquitin-fold protein deconjugation > ubiquitin deconjugation > OTU deubiquitinase activities > deubiquitinase (OTU3-4) (4); Protein homeostasis > ubiquitin-proteasome system > ubiquitin-fold protein deconjugation > ubiquitin deconjugation > OTU deubiquitinase activities > deubiquitinase (OTU5) (1); Protein homeostasis > ubiquitin-proteasome system > ubiquitin-fold protein deconjugation > ubiquitin deconjugation > OTU deubiquitinase activities > deubiquitinase (OTU6-12) (10)

Protein homeostasis > ubiquitin-proteasome system > ubiquitin-fold protein deconjugation > ubiquitin deconjugation > OTU deubiquitinase activities > deubiquitinase (OTU1) (2):
- CDE05G3195
- CDE05G1203

Protein homeostasis > ubiquitin-proteasome system > ubiquitin-fold protein deconjugation > ubiquitin deconjugation > OTU deubiquitinase activities > deubiquitinase (OTU2) (1):
CDE05G0514

Protein homeostasis > ubiquitin-proteasome system > ubiquitin-fold protein deconjugation > ubiquitin deconjugation > OTU deubiquitinase activities > deubiquitinase (OTU3-4) (4):
CDE02G1438, CDE02G4718, CDE04G0369, CDE04G0686

Protein homeostasis > ubiquitin-proteasome system > ubiquitin-fold protein deconjugation > ubiquitin deconjugation > OTU deubiquitinase activities > deubiquitinase (OTU5) (1):
- CDE04G3078

Protein homeostasis > ubiquitin-proteasome system > ubiquitin-fold protein deconjugation > ubiquitin deconjugation > OTU deubiquitinase activities > deubiquitinase (OTU6-12) (10):
CDE06G2213 CDE05G3504 CDE09G0900 CDE08G0669 CDE01G0083 CDE06G1573 CDE02G4128 CDE06G0001 CDE08G0566 CDE01G0006
